Lysine degradation - Streptococcus oriscaviae
KEGG pathway sos00310
Organism: Streptococcus oriscaviae (Prokaryotes > Bacteria > Bacilli > Streptococcus)
Derived from the reference map by orthology, which does not show that the pathway is active here.
Class: Metabolism > Amino acid metabolism

Reactions:
  Glutaryl-CoA => Crotonoyl-CoA. Glutaryl-CoA + Electron-transferring flavoprotein <=> Crotonoyl-CoA + Reduced electron-transferring flavoprotein + CO2 (R02488, EC 1.3.8.6). Catalysed by glutaryl-CoA dehydrogenase: INT76_03230.
  Acetoacetyl-CoA => Acetyl-CoA. 2 Acetyl-CoA <=> CoA + Acetoacetyl-CoA (R00238, EC 2.3.1.9). Catalysed by acetyl-CoA C-acetyltransferase: INT76_03220, INT76_03610.
  Enzyme N6-(dihydrolipoyl)lysine => Enzyme N6-(lipoyl)lysine. Enzyme N6-(dihydrolipoyl)lysine + NAD+ <=> Enzyme N6-(lipoyl)lysine + NADH + H+ (R07618, EC 1.8.1.4). Catalysed by dihydrolipoyl dehydrogenase: lpdA (INT76_04750).
  Acetoacetate + Butanoyl-CoA => Acetoacetyl-CoA. Butanoyl-CoA + Acetoacetate <=> Butanoic acid + Acetoacetyl-CoA (R01365, EC 2.8.3.9). Catalysed by acetate CoA/acetoacetate CoA-transferase alpha subunit: INT76_03205; acetate CoA/acetoacetate CoA-transferase beta subunit: INT76_03200.
